Phytohormone action > signalling peptides > NCRP (non-cysteine-rich-peptide) category > phytosulfokine activity > pythosulfokine precursor polypeptide (PSK)
Miscanthus sinensis, MapMan bin assignment (PLAZA 5.0)

Identifier: 11.10.1.2.1
Parent bin: Phytohormone action > signalling peptides > NCRP (non-cysteine-rich-peptide) category > phytosulfokine activity

Genes assigned to this bin (15):
Misin15G043300, Misin19G212000, Misin03G024100, Misin14G038800, Misin09G024800, Misin15G043000, Misin10G132200, Misin09G024900, Misin04G036200, Misin09G024500, Misin02G439700, MisinT367300, Misin18G198900, Misin01G427400, Misin14G039300
